Pathway: Biosynthesis of vancomycin group antibiotics - Streptomyces endophytica
KEGG pathway seng01055
Organism: Streptomyces endophytica (Prokaryotes > Bacteria > Actinomycetota > Streptomyces)
Projected from a reference pathway through KEGG orthologs, so not all of it need apply to this organism.
Class: Metabolism > Metabolism of terpenoids and polyketides

Reactions:
dTDP-glucose => dTDP-4-oxo-6-deoxy-D-glucose. dTDP-glucose <=> dTDP-4-oxo-6-deoxy-D-glucose + H2O (R06513, EC 4.2.1.46). Catalysed by dTDP-glucose 4,6-dehydratase: rfbB (OJ254_27900).
3,5-Dihydroxyphenylglyoxylate => 3,5-Dihydroxy-phenylglycine. 3,5-Dihydroxy-phenylglycine + 2-Oxoglutarate <=> 3,5-Dihydroxyphenylglyoxylate + L-Glutamate (R06634, EC 2.6.1.103). Catalysed by (S)-3,5-dihydroxyphenylglycine transaminase: OJ254_30620.
L-Tyrosine + 4-Hydroxyphenylglyoxylate => 3-(4-Hydroxyphenyl)pyruvate + L-4-Hydroxyphenylglycine. 4-Hydroxyphenylglyoxylate + L-Tyrosine <=> L-4-Hydroxyphenylglycine + 3-(4-Hydroxyphenyl)pyruvate (R06626, EC 2.6.1.103). Catalysed by (S)-3,5-dihydroxyphenylglycine transaminase: OJ254_30620.
3-(4-Hydroxyphenyl)pyruvate => (S)-4-Hydroxymandelate. 3-(4-Hydroxyphenyl)pyruvate + Oxygen <=> (S)-4-Hydroxymandelate + CO2 (R06632, EC 1.13.11.46). Catalysed by 4-hydroxymandelate synthase: hppD (OJ254_30510), hppD (OJ254_30635).
(S)-4-Hydroxymandelate => 4-Hydroxyphenylglyoxylate. (S)-4-Hydroxymandelate + Oxygen <=> 4-Hydroxyphenylglyoxylate + Hydrogen peroxide (R06633, EC 1.1.3.46). Catalysed by 4-hydroxymandelate oxidase: OJ254_30630.
